Urea degradation in Tautonia plasticadhaerens

Class: Nitrogen metabolism. Proteins placed by automatic annotation (unreviewed entries).

Sub-pathway: CO(2) and NH(3) from urea (urease route)
Step 1 of 1: urease (EC 3.5.1.5). Genes: ureC (ElP_04400, A0A518GVI0), ureA_2 (ElP_04390, A0A518GVI4), ureA_1 (ElP_04380, A0A518GVI5)
  urea + 2 H2O + H(+) = hydrogencarbonate + 2 NH4(+) [RHEA:20557]
